Butanoate metabolism in Streptococcus urinalis 2285 97
Subsystem of EMBL GEMs Streptococcus urinalis 2285 97, a genome-scale metabolic model of Streptococcus urinalis 2285 97. It holds 5 reactions and 5 genes.
The model file names no subsystems; reactions are grouped by the subsystem or pathway that their identifiers have in BiGG, VMH, KEGG or MetaCyc, so a group may be only a fragment of its pathway.

1. Acetoin dehydrogenase (ACTD), EC 1.1.1.303
   NAD+ + R Acetoin -> H+ + NADH + Diacetyl  (cytosol)
   Genes: WP_006739540.1

2. Acetoin dehydrogenase (ACTDa)
   NADP+ + R Acetoin -> H+ + NADPH + Diacetyl  (cytosol)
   Genes: WP_006739540.1

3. Butyrate kinase (BUTKr), EC 2.7.2.7
   ATP + Butyrate (n-C4:0) -> ADP + Butanoyl phosphate  (cytosol)
   Genes: WP_006739804.1

4. Phosphate butyryltransferase (PBUTT), EC 2.3.1.19
   Butanoyl-CoA + Phosphate <-> CoA + Butanoyl phosphate  (cytosol)
   Genes: WP_006739541.1 or WP_006739740.1

5. HCO3 equilibration reaction (HCO3E), EC 4.2.1.1
   CO2 + H2O <-> H+ + Bicarbonate  (cytosol)
   Genes: WP_006740083.1 (can also be spontaneous)

Genes: WP_006739540.1, WP_006739804.1, WP_006740083.1, WP_006739541.1, WP_006739740.1